Beta-alanine biosynthesis II

Organism: Vigna unguiculata
Source: Plant Reactome R-VUN-1119445; GO: obsolete beta-alanine biosynthetic process via 3-hydroxypropionate (GO:0033395)

Inferred computationally, by protein orthology, from the curated rice pathway; names of forms and residue numbers follow that pathway's proteins.

Parent pathway: Amino acid biosynthesis

Steps (the source gives no order; links and order are inferred where one step's product is used by another):

Step 1: FAD+propionyl-CoA->FADH2+Aacrylyl-CoA
Equation: FAD + PROP-CoA -> FADH2 + acryloyl-CoA
Location: mitochondrial matrix
Catalysed by: acyl-CoA dehydrogenase, oxidoreductase activity, acting on the CH-CH group of donors (EC 1.3)
Where:
  PROP-CoA = propionyl-CoA(4-)
  acyl-CoA dehydrogenase = any of Vigun03g074400.v1.2, Vigun10g081200.v1.2
Next: step 2

Step 2: acrylyl-CoA+H2O->3-hydroxypropionyl-CoA
Equation: acryloyl-CoA + H2O -> 3-hydroxypropionyl-CoA
Location: mitochondrial matrix
Catalysed by: Vigun04g013700.v1.2, enoyl-CoA hydratase activity (EC 4.2.1.17)
Where:
  3-hydroxypropionyl-CoA = 3-hydroxypropanoyl-CoA

Members (3): Vigun03g074400.v1.2, Vigun04g013700.v1.2, Vigun10g081200.v1.2